Organism: Arabidopsis thaliana
Source: MapMan bin assignment (PLAZA 5.0)

20S core particle (23):
- PBG1 (20S proteasome beta subunit G1)
- PBA1 (N-terminal nucleophile aminohydrolases (Ntn hydrolases) superfamily protein)
- PBD1 (20S proteasome beta subunit D1)
- AT3G26340 (N-terminal nucleophile aminohydrolases (Ntn hydrolases) superfamily protein)
- PAB1
- PAF1 (proteasome alpha subunit F1)
- PAA1
- PBE1 (20S proteasome beta subunit E1)
- PBF1 (N-terminal nucleophile aminohydrolases (Ntn hydrolases) superfamily protein)
- PBB2 (20S proteasome beta subunit PBB2)
- PAC1 (20S proteasome alpha subunit C1)
- PAF2 (20S proteasome alpha subunit F2)
- PBB1 (N-terminal nucleophile aminohydrolases (Ntn hydrolases) superfamily protein)
- PAA2
- PBD2 (20S proteasome beta subunit D2)
- PAD1 (20S proteasome alpha subunit PAD1)
- PAE2 (20S proteasome alpha subunit E2)
- PBC2 (20S proteasome beta subunit C2)
- PAE1 (20S proteasome alpha subunit E1)
- PAG1 (20S proteasome alpha subunit G1)
- PAD2 (proteasome alpha subunit D2)
- PBC1 (proteasome beta subunit C1)
- AT1G79210 (N-terminal nucleophile aminohydrolases (Ntn hydrolases) superfamily protein)

19S regulatory particle (30):
- RPN12a (regulatory particle non-ATPase 12A)
- RPN12b (regulatory particle non-ATPase 12B)
- AT1G53780 (26S proteasome regulatory complex ATPase)
- RPT1A (regulatory particle triple-A 1A)
- RPN10 (regulatory particle non-ATPase 10)
- RPT2a (regulatory particle AAA-ATPase 2A)
- EMB2719 (PAM domain (PCI/PINT associated module) protein)
- RPN5B (regulatory particle non-ATPase subunit 5B)
- ATS9 (non-ATPase subunit 9)
- MEE34 (Mov34/MPN/PAD-1 family protein)
- RPT3 (regulatory particle triple-A ATPase 3)
- RPT4A (regulatory particle triple-A ATPase 4A)
- RPT5B (26S proteasome AAA-ATPase subunit RPT5B)
- EMB2107 (26S proteasome regulatory subunit, putative (RPN5))
- AT4G19006 (Proteasome component (PCI) domain protein)
- AT1G04810 (26S proteasome regulatory complex, non-ATPase subcomplex, Rpn2/Psmd1 subunit)
- RPN1A (26S proteasome regulatory subunit S2 1A)
- RPT6A (regulatory particle triple-A ATPase 6A)
- RPT5A (regulatory particle triple-A ATPase 5A)
- RPN8A (RP non-ATPase subunit 8A)
- AT2G32730 (26S proteasome regulatory complex, non-ATPase subcomplex, Rpn2/Psmd1 subunit)
- AT5G45620 (Proteasome component (PCI) domain protein)
- AT1G75990 (PAM domain (PCI/PINT associated module) protein)
- AT4G24820 (26S proteasome regulatory subunit Rpn7)
- RPT2b (AAA-type ATPase family protein)
- AT5G23540 (Mov34/MPN/PAD-1 family protein)
- RPN1B (26S proteasome regulatory subunit S2 1B)
- AT1G45000 (AAA-type ATPase family protein)
- RPN13 (regulatory particle non-ATPase 13)
- AT5G20000 (AAA-type ATPase family protein)

Regulation (2):
- AT1G48530 (proteasome inhibitor-like protein)
- AT3G53970 (proteasome inhibitor-like protein)

MapMan bin: Protein homeostasis > ubiquitin-proteasome system > 26S proteasome
Identifier: 19.2.5
Parent bin: Protein homeostasis > ubiquitin-proteasome system
Child terms with annotated genes: Protein homeostasis > ubiquitin-proteasome system > 26S proteasome > 20S core particle (23); Protein homeostasis > ubiquitin-proteasome system > 26S proteasome > 19S regulatory particle (30); Protein homeostasis > ubiquitin-proteasome system > 26S proteasome > regulation (2)
